Organism: Dibothriocephalus latus. Proteins placed by automatic annotation (unreviewed entries).

Sub-pathway: L-ornithine and urea from L-arginine
Step 1 of 1: arginase (EC 3.5.3.1). Genes: DILT_LOCUS2637 (A0A3P6SYA6)
  L-arginine + H2O = urea + L-ornithine [RHEA:20569]

Pathway: urea cycle (nitrogen metabolism) in Dibothriocephalus latus.
